Organism: Zygosaccharomyces bailii CLIB 213. Proteins placed by automatic annotation (unreviewed entries).

Sub-pathway: L-serine from 3-phospho-D-glycerate
Step 1 of 3: phosphoglycerate dehydrogenase (EC 1.1.1.95); 2-oxoglutarate reductase (EC 1.1.1.399). Genes: BN860_02542g (A0A8J2T722)
  (2R)-3-phosphoglycerate + NAD(+) = 3-phosphooxypyruvate + NADH + H(+) [RHEA:12641]
  (R)-2-hydroxyglutarate + NAD(+) = 2-oxoglutarate + NADH + H(+) [RHEA:49612]
Step 2 of 3: phosphoserine transaminase (EC 2.6.1.52). Genes: BN860_01816g (A0A8J2X0E6)
  O-phospho-L-serine + 2-oxoglutarate = 3-phosphooxypyruvate + L-glutamate [RHEA:14329]
  4-(phosphooxy)-L-threonine + 2-oxoglutarate = (R)-3-hydroxy-2-oxo-4-phosphooxybutanoate + L-glutamate [RHEA:16573]

Not placed at a step:
Other members. Genes: BN860_00870g (A0A8J2XBY8)

Pathway: L-serine biosynthesis (amino-acid biosynthesis) in Zygosaccharomyces bailii CLIB 213.
